Pyridoxal 5'-phosphate salvage in Hyphomonas jannaschiana VP2

Class: Cofactor metabolism. Proteins placed by automatic annotation (unreviewed entries).

Sub-pathway: pyridoxal 5'-phosphate from pyridoxine 5'-phosphate
Step 1 of 1: pyridoxal 5'-phosphate synthase (EC 1.4.3.5). Genes: pdxH (HJA_07967, A0A059FF35)
  pyridoxine 5'-phosphate + O2 = pyridoxal 5'-phosphate + H2O2 [RHEA:15149]
  pyridoxamine 5'-phosphate + O2 + H2O = pyridoxal 5'-phosphate + H2O2 + NH4(+) [RHEA:15817]
